Steroid hormone precursor biosynthesis
Organism: Pan troglodytes. WikiPathways WP5277.
This pathway was inferred from Homo sapiens pathway WP5277.gpml (WP5277_r128533) with a 100.0% conversion rate.
Classified as: cholesterol metabolic pathway; C21-steroid hormone biosynthetic pathway; steroid hormone biosynthetic pathway; lipid metabolic pathway; steroid biosynthetic pathway; classic metabolic pathway

Biosynthesis of steroid hormone precursors. The enzymes responsible for this process are mainly cytochrome P450 (Cyps), hydroxysteroid dehydrogenases (HSDs), and steroid reductases, converting cholesterol to several classes of steroid hormones such as glucocorticoids, mineralocorticoids, progestins, androgens, and estrogens. these reactions take place in various organs, e.g. adrenal gland, testis, ovary, brain, placenta, and adipose tissue [PMID:16807284].

The pathway knowledge depicted in this model stems from William Griffths.

Metabolic reactions currently without a Rhea ID have been added in bold to the pathway model.

Interactions (the order is not curated; it follows the arrows of the diagram):
1. Cholesterol => 22R-Hydroxycholesterol (catalysed by CYP11A1; Rhea 34336; EC:1.14.15.6)
2. 22R-Hydroxycholesterol => 20R,22R-dihydroxycholesterol (catalysed by CYP11A1; Rhea 34340; EC:1.14.15.6)
3. 20R,22R-dihydroxycholesterol => Pregnenolone (catalysed by CYP11A1; Rhea 34344; EC:1.14.15.6)
4. Pregnenolone => Pregnenediol
5. Pregnenolone => Isoprogesterone (catalysed by (HSD3B2, HSD3B1); Rhea 43925)
6. Pregnenolone => 17alpha-hydroxypregnenolone (catalysed by CYP17A1; Rhea 50237; EC 1.14.14.19)
7. Isoprogesterone => Progesterone (catalysed by (HSD3B2, HSD3B1); Rhea 43929)
8. Progesterone => 5beta-pregnane-3,20-dione (catalysed by AKR1D1; Rhea 46661; EC:1.3.1.3; PMID 21255593)
9. Progesterone => 5alpha-pregnane-3,20-dione (catalysed by (SRD5A1, SRD5A2); Rhea 21954; EC: 1.3.1.22)
10. Progesterone => 20alpha-Hydroxyprogesterone (catalysed by AKR1C1; Rhea 42114)
11. Progesterone => 11-deoxycorticosterone (catalysed by CYP21A2; Rhea 50305; EC:1.14.14.16)
12. Progesterone => 17alpha-hydroxyprogesterone (catalysed by CYP17A1; Rhea 46309; EC 1.14.14.19)
13. 5beta-pregnane-3,20-dione => 3alpha-hydroxy-5beta-pregnan-20-one (catalysed by AKR1C1; Rhea 69018)
14. 3alpha-hydroxy-5beta-pregnan-20-one => Pregnanediol
15. Pregnanediol => Pregnanediol-3-glucuronide
16. 5alpha-pregnane-3,20-dione => Allopregnanolone (catalysed by AKR1C1; Rhea 41982)
17. 11-deoxycorticosterone -> [Mineralocorticoid biosynthesis]
18. 17alpha-hydroxyprogesterone => 11-deoxycortisol (catalysed by CYP21A2; Rhea 50309; EC:1.14.14.16)
19. 11-deoxycortisol -> [Glucocorticoid biosynthesis]
20. 17alpha-hydroxypregnenolone => 17alpha-hydroxyprogesterone (catalysed by (HSD3B2, HSD3B1); Rhea 24077; EC:1.1.1.145)
21. 17alpha-hydroxypregnenolone => Pregnenetriol

Genes and proteins (9): AKR1D1, CYP11A1, SRD5A1, AKR1C1, SRD5A2, CYP21A2, CYP17A1, HSD3B2, HSD3B1

Metabolites: Isoprogesterone, Pregnenetriol, 20R,22R-dihydroxycholesterol, Pregnenediol, 5beta-pregnane-3,20-dione, 3alpha-hydroxy-5beta-pregnan-20-one, 17alpha-hydroxyprogesterone, 17alpha-hydroxypregnenolone, Pregnanediol, 22R-Hydroxycholesterol, 11-deoxycorticosterone, Allopregnanolone, Cholesterol, 11-deoxycortisol, 20alpha-Hydroxyprogesterone, Pregnanediol-3-glucuronide, Progesterone, Pregnenolone, 5alpha-pregnane-3,20-dione

Linked pathways: Glucocorticoid biosynthesis; Mineralocorticoid biosynthesis
References:
- J Thomas Sanderson (2006) The steroid hormone biosynthesis pathway as a target for endocrine-disrupting chemicals Toxicol Sci .. PMID 16807284
- Schiffer L et al. (2019) Human steroid biosynthesis, metabolism and excretion are differentially reflected by serum and urine steroid metabolomes: A comprehensive review. J Steroid Biochem Mol Biol. PMID 31362062
- Chen M et al. (2011) Substrate specificity and inhibitor analyses of human steroid 5β-reductase (AKR1D1). Steroids. PMID 21255593